Ubiquinone biosynthesis in Cryptococcus gattii WM276

Class: Cofactor biosynthesis. Proteins placed by automatic annotation (unreviewed entries).

Member: 2-methoxy-6-polyprenyl-1,4-benzoquinol methylase (EC 2.1.1.201). Genes: COQ5 (CGB_B1470W, E6R016)
  a 2-methoxy-6-(all-trans-polyprenyl)benzene-1,4-diol + S-adenosyl-L-methionine = a 5-methoxy-2-methyl-3-(all-trans-polyprenyl)benzene-1,4-diol + S-adenosyl-L-homocysteine + H(+) [RHEA:28286]
Member: 3-demethylubiquinol 3-O-methyltransferase (EC 2.1.1.64); polyprenyldihydroxybenzoate methyltransferase (EC 2.1.1.114). Genes: COQ3 (CGB_K3310W, E6RDS9)
  a 3-demethylubiquinol + S-adenosyl-L-methionine = a ubiquinol + S-adenosyl-L-homocysteine + H(+) [RHEA:44380]
  a 3-demethylubiquinone + S-adenosyl-L-methionine = a ubiquinone + S-adenosyl-L-homocysteine [RHEA:81215]
  a 3,4-dihydroxy-5-(all-trans-polyprenyl)benzoate + S-adenosyl-L-methionine = a 4-hydroxy-3-methoxy-5-(all-trans-polyprenyl)benzoate + S-adenosyl-L-homocysteine + H(+) [RHEA:44452]
Member: 4-hydroxybenzoate polyprenyltransferase (EC 2.5.1.39). Genes: CGB_C2610W (E6R330)
  an all-trans-polyprenyl diphosphate + 4-hydroxybenzoate = a 4-hydroxy-3-(all-trans-polyprenyl)benzoate + diphosphate [RHEA:44504]
Member: 3-demethoxyubiquinol 3-hydroxylase (EC 1.14.99.60). Genes: COQ7 (CGB_D3440C, E6R3P5)
  a 5-methoxy-2-methyl-3-(all-trans-polyprenyl)benzene-1,4-diol + AH2 + O2 = a 3-demethylubiquinol + A + H2O [RHEA:50908]
Member: 4-hydroxy-3-methoxy-5-polyprenylbenzoate decarboxylase (EC 4.1.1.130). Genes: COQ4 (CGB_K0600W, E6RD74)
  a 4-hydroxy-3-methoxy-5-(all-trans-polyprenyl)benzoate + H(+) = a 2-methoxy-6-(all-trans-polyprenyl)phenol + CO2 [RHEA:81179]
Member: 4-hydroxy-3-polyprenylbenzoate 5-hydroxylase (EC 1.14.15.45); 2-methoxy-6-polyprenylphenol 4-hydroxylase (EC 1.14.15.46). Genes: COQ6 (CGB_H4020C, E6RB23)
  a 4-hydroxy-3-(all-trans-polyprenyl)benzoate + 2 reduced [2Fe-2S]-[ferredoxin] + O2 + 2 H(+) = a 3,4-dihydroxy-5-(all-trans-polyprenyl)benzoate + 2 oxidized [2Fe-2S]-[ferredoxin] + H2O [RHEA:81195]
  a 2-methoxy-6-(all-trans-polyprenyl)phenol + 2 reduced [2Fe-2S]-[ferredoxin] + O2 + 2 H(+) = a 2-methoxy-6-(all-trans-polyprenyl)benzene-1,4-diol + 2 oxidized [2Fe-2S]-[ferredoxin] + H2O [RHEA:81183]
